A KEGG organism pathway
Organism: Brucella inopinata (Prokaryotes > Bacteria > Alphaproteobacteria > Brucella)
The steps and any description are KEGG's general ones. This genome's genes are matched to them by orthology.

[Genes]
BR141012304_20119: proclavaminate amidinohydrolase [K01476; EC 3.5.3.1]
BR141012304_21138: decarboxylase, ornithine/DAP/arginine decarboxylase family 2 [K01581; EC 4.1.1.17]
petA (BR141012304_11170): ubiquinol-cytochrome c reductase, iron-sulfur subunit [K00411; EC 7.1.1.8]

Name of this pathway: Efferocytosis - Brucella inopinata
KEGG pathway bio04148
Class: Cellular Processes > Transport and catabolism
